Phenylalanine, tyrosine and tryptophan biosynthesis - Kutzneria albida
KEGG pathway kal00400
Organism: Kutzneria albida (Prokaryotes > Bacteria > Actinomycetota > Kutzneria)
The steps and any description are KEGG's general ones. This genome's genes are matched to them by orthology.
Class: Metabolism > Amino acid metabolism

Shikimate pathway, phosphoenolpyruvate + erythrose-4P => chorismate (module M00022, partly present):
(1) Phosphoenolpyruvate + D-Erythrose 4-phosphate => 2-Dehydro-3-deoxy-D-arabino-heptonate 7-phosphate. Phosphoenolpyruvate + D-Erythrose 4-phosphate + H2O <=> 2-Dehydro-3-deoxy-D-arabino-heptonate 7-phosphate + Orthophosphate (R01826, EC 2.5.1.54). Catalysed by 3-deoxy-7-phosphoheptulonate synthase: KALB_4808, KALB_1999, KALB_1414.
(2) 2-Dehydro-3-deoxy-D-arabino-heptonate 7-phosphate => 3-Dehydroquinate. 2-Dehydro-3-deoxy-D-arabino-heptonate 7-phosphate <=> 3-Dehydroquinate + Orthophosphate (R03083, EC 4.2.3.4). Catalysed by 3-dehydroquinate synthase: KALB_2743.
(3) 3-Dehydroquinate <=> 3-Dehydroshikimate. 3-Dehydroquinate <=> 3-Dehydroshikimate + H2O (R03084, EC 4.2.1.10). Catalysed by 3-dehydroquinate dehydratase II: KALB_2744.
(4) 3-Dehydroshikimate <=> Shikimate. Reaction R02413. No gene is listed for this step.
(5) Shikimate => Shikimate 3-phosphate. ATP + Shikimate <=> ADP + Shikimate 3-phosphate (R02412, EC 2.7.1.71). Catalysed by shikimate kinase: KALB_2742.
(6) Shikimate 3-phosphate <=> 5-O-(1-Carboxyvinyl)-3-phosphoshikimate. Phosphoenolpyruvate + Shikimate 3-phosphate <=> Orthophosphate + 5-O-(1-Carboxyvinyl)-3-phosphoshikimate (R03460, EC 2.5.1.19). Catalysed by 3-phosphoshikimate 1-carboxyvinyltransferase: KALB_7874.
(7) 5-O-(1-Carboxyvinyl)-3-phosphoshikimate => Chorismate. 5-O-(1-Carboxyvinyl)-3-phosphoshikimate <=> Chorismate + Orthophosphate (R01714, EC 4.2.3.5). Catalysed by chorismate synthase: KALB_2741.

Tryptophan biosynthesis, chorismate => tryptophan (module M00023, partly present):
(1) Chorismate => Anthranilate. Chorismate + Ammonia <=> Anthranilate + Pyruvate + H2O (R00985, EC 4.1.3.27). Catalysed by anthranilate synthase component I: KALB_7044. Alternatively: Chorismate + L-Glutamine <=> Anthranilate + Pyruvate + L-Glutamate (R00986, EC 4.1.3.27). Catalysed by anthranilate synthase component I: KALB_7044.
(2) Anthranilate <=> N-(5-Phospho-D-ribosyl)anthranilate. N-(5-Phospho-D-ribosyl)anthranilate + Diphosphate <=> Anthranilate + 5-Phospho-alpha-D-ribose 1-diphosphate (R01073, EC 2.4.2.18). Catalysed by anthranilate phosphoribosyltransferase: KALB_1967.
(3) N-(5-Phospho-D-ribosyl)anthranilate <=> 1-(2-Carboxyphenylamino)-1-deoxy-D-ribulose 5-phosphate (R03509, EC 5.3.1.24). Catalysed by phosphoribosylanthranilate isomerase: KALB_3833; phosphoribosyl isomerase A: KALB_7052.
(4) 1-(2-Carboxyphenylamino)-1-deoxy-D-ribulose 5-phosphate <=> Indoleglycerol phosphate. 1-(2-Carboxyphenylamino)-1-deoxy-D-ribulose 5-phosphate <=> Indoleglycerol phosphate + CO2 + H2O (R03508, EC 4.1.1.48). Catalysed by indole-3-glycerol phosphate synthase: KALB_7042.
(5) Indoleglycerol phosphate <=> L-Tryptophan. L-Serine + Indoleglycerol phosphate <=> L-Tryptophan + D-Glyceraldehyde 3-phosphate + H2O (R02722, EC 4.2.1.20). Catalysed by tryptophan synthase alpha chain: KALB_7040; tryptophan synthase beta chain: KALB_7041; tryptophan synthase beta chain: KALB_6229, KALB_5508.

Phenylalanine biosynthesis, chorismate => phenylpyruvate => phenylalanine (module M00024, partly present):
(1) Chorismate <=> Prephenate (R01715, EC 5.4.99.5). Catalysed by chorismate mutase: KALB_7273, KALB_8128; chorismate mutase: KALB_2871.
(2) Prephenate => Phenylpyruvate. Prephenate <=> Phenylpyruvate + H2O + CO2 (R01373, EC 4.2.1.51, 4.2.1.91). Catalysed by cyclohexadienyl dehydratase: KALB_4708; prephenate dehydratase: KALB_133.
(3) Phenylpyruvate <=> L-Phenylalanine. L-Phenylalanine + 2-Oxoglutarate <=> Phenylpyruvate + L-Glutamate (R00694, EC 2.6.1.1, 2.6.1.9). Catalysed by aspartate aminotransferase: KALB_8256; histidinol-phosphate aminotransferase: KALB_7253, KALB_7062, KALB_1053.

Tyrosine biosynthesis, chorismate => HPP => tyrosine (module M00025, partly present):
(1) Chorismate <=> Prephenate. Reaction R01715 (KALB_7273, KALB_8128, KALB_2871), as in step 1 of module M00024.
(2) Prephenate <=> 3-(4-Hydroxyphenyl)pyruvate. Prephenate + NAD+ <=> 3-(4-Hydroxyphenyl)pyruvate + CO2 + NADH + H+ (R01728, EC 1.3.1.12). Catalysed by prephenate dehydrogenase: KALB_211.
(3) 3-(4-Hydroxyphenyl)pyruvate <=> L-Tyrosine. L-Tyrosine + 2-Oxoglutarate <=> 3-(4-Hydroxyphenyl)pyruvate + L-Glutamate (R00734, EC 2.6.1.1, 2.6.1.9). Catalysed by aspartate aminotransferase: KALB_8256; histidinol-phosphate aminotransferase: KALB_7253, KALB_7062, KALB_1053.

Further reactions:
L-Arogenate => L-Phenylalanine. L-Arogenate <=> L-Phenylalanine + H2O + CO2 (R00691, EC 4.2.1.51, 4.2.1.91). Catalysed by cyclohexadienyl dehydratase: KALB_4708; prephenate dehydratase: KALB_133.
Indoleglycerol phosphate <=> Indole. Indoleglycerol phosphate <=> Indole + D-Glyceraldehyde 3-phosphate (R02340, EC 4.2.1.20). Catalysed by tryptophan synthase alpha chain: KALB_7040; tryptophan synthase beta chain: KALB_7041; tryptophan synthase beta chain: KALB_6229, KALB_5508.
Indole => L-Tryptophan. L-Serine + Indole <=> L-Tryptophan + H2O (R00674, EC 4.2.1.20). Catalysed by tryptophan synthase alpha chain: KALB_7040; tryptophan synthase beta chain: KALB_7041; tryptophan synthase beta chain: KALB_6229, KALB_5508.
